A KEGG organism pathway
Organism: Arthrobacter jiangjiafuii (Prokaryotes > Bacteria > Actinomycetota > Arthrobacter)
Derived from the reference map by orthology, which does not show that the pathway is active here.

Reactions:
  7-Methyl-3-oxo-6-octenoyl-CoA => 5-Methylhex-4-enoyl-CoA. 7-Methyl-3-oxo-6-octenoyl-CoA + CoA <=> 5-Methylhex-4-enoyl-CoA + Acetyl-CoA (R08091, EC 2.3.1.16). Catalysed by acetyl-CoA acyltransferase: KKR91_06965, KKR91_07100.
  (2E)-5-Methylhexa-2,4-dienoyl-CoA => 3-Hydroxy-5-methylhex-4-enoyl-CoA. (2E)-5-Methylhexa-2,4-dienoyl-CoA + H2O <=> 3-Hydroxy-5-methylhex-4-enoyl-CoA (R08093, EC 4.2.1.17). Catalysed by enoyl-CoA hydratase: KKR91_09735.
  5-Methyl-3-oxo-4-hexenoyl-CoA => 3-Methylcrotonyl-CoA. 5-Methyl-3-oxo-4-hexenoyl-CoA + CoA <=> 3-Methylcrotonyl-CoA + Acetyl-CoA (R08095, EC 2.3.1.16). Catalysed by acetyl-CoA acyltransferase: KKR91_06965, KKR91_07100.
  cis-2-Methyl-5-isopropylhexa-2,5-dienoyl-CoA => 3-Hydroxy-2,6-dimethyl-5-methylene-heptanoyl-CoA. cis-2-Methyl-5-isopropylhexa-2,5-dienoyl-CoA + H2O <=> 3-Hydroxy-2,6-dimethyl-5-methylene-heptanoyl-CoA (R06411, EC 4.2.1.17). Catalysed by enoyl-CoA hydratase: KKR91_09735.
  trans-2-Methyl-5-isopropylhexa-2,5-dienoyl-CoA => 3-Hydroxy-2,6-dimethyl-5-methylene-heptanoyl-CoA. trans-2-Methyl-5-isopropylhexa-2,5-dienoyl-CoA + H2O <=> 3-Hydroxy-2,6-dimethyl-5-methylene-heptanoyl-CoA (R06412, EC 4.2.1.17). Catalysed by enoyl-CoA hydratase: KKR91_09735.
  Links (R)-(+)-Citronellal and Citronellate. (R)-(+)-Citronellal + NAD+ + H2O <=> Citronellate + NADH + H+ (R08087, EC 1.2.1.-). Catalysed by citronellol/citronellal dehydrogenase: KKR91_05185.
  Links (S)-(-)-Citronellal and Citronellate. (S)-(-)-Citronellal + NAD+ + H2O <=> Citronellate + NADH + H+ (R08096, EC 1.2.1.-). Catalysed by citronellol/citronellal dehydrogenase: KKR91_05185.
  Links beta-Citronellol and (R)-(+)-Citronellal. beta-Citronellol + NAD+ <=> (R)-(+)-Citronellal + NADH + H+ (R10125, EC 1.1.1.-). Catalysed by citronellol/citronellal dehydrogenase: KKR91_05185.
  Links (-)-Citronellol and (S)-(-)-Citronellal. (-)-Citronellol + NAD+ <=> (S)-(-)-Citronellal + NADH + H+ (R10126, EC 1.1.1.-). Catalysed by citronellol/citronellal dehydrogenase: KKR91_05185.

Name of this pathway: Pinene, camphor and geraniol degradation - Arthrobacter jiangjiafuii
KEGG pathway ajg00907
Class: Metabolism > Metabolism of terpenoids and polyketides
